MapMan bin: Coenzyme metabolism > NAD/NADP biosynthesis > nicotinamide/nicotinate mononucleotide adenylyltransferase
Species: Oryza sativa Japonica Group
Database: MapMan bin assignment (MapMan store resource 541)
Identifier: 7.9.3
Parent bin: Coenzyme metabolism > NAD/NADP biosynthesis

Genes assigned to this bin (3):
- LOC4331124 (nicotinamide/nicotinic acid mononucleotide adenylyltransferase-like)
- LOC_Os03g41470
- LOC_Os09g17870
